Organism: Pseudoatta argentina. Proteins placed by automatic annotation (unreviewed entries).

Member: alkylglycerone-phosphate synthase (EC 2.5.1.26). Genes: Adps (G6Z78_0001675, A0A836ETE2)
  a long chain fatty alcohol + a 1-acylglycerone 3-phosphate = a 1-O-alkylglycerone 3-phosphate + a long-chain fatty acid + H(+) [RHEA:36171]

Pathway: ether lipid biosynthesis (glycerolipid metabolism) in Pseudoatta argentina.
